One subsystem of EMBL GEMs Vibrio metschnikovii CIP 69 14, a genome-scale metabolic model of Vibrio metschnikovii CIP 69 14: 3 reactions and 1 gene.
The model file names no subsystems; reactions are grouped by the subsystem or pathway that their identifiers have in BiGG, VMH, KEGG or MetaCyc, so a group may be only a fragment of its pathway.

1. 3-oxoadipate enol-lactone hydrolase, EC 3.1.1.24
   H2O + 5-Oxo-4,5-dihydrofuran-2-acetate => H+ + 3-Oxoadipate  (cytosol)
   Genes: DYH36_RS07160

2. Protocatechuate 3 4 dioxygenase, EC 1.13.11.3
   O2 + 3,4-Dihydroxybenzoate => 2 H+ + Cis,cis-Butadiene-1,2,4-tricarboxylate  (cytosol)

3. MUCCY kt, EC 5.5.1.2
   H+ + Cis,cis-Butadiene-1,2,4-tricarboxylate => 4-Carboxymuconolactone  (cytosol)

Subsystem: Aromatic Compounds Degradation, B Ketoadipate pathway